Organism: Populus trichocarpa
Source: MapMan bin assignment (PLAZA 5.0)

Genes assigned to this bin (2):
- LOC18100002 (protein DEFECTIVE IN EXINE FORMATION 1)
- LOC7487450 (protein DEFECTIVE IN EXINE FORMATION 1)

MapMan bin: Cell wall organisation > sporopollenin > exine wall formation > exine patterning factor (DEX1)
Identifier: 21.8.3.1
Parent bin: Cell wall organisation > sporopollenin > exine wall formation
